Sulfate assimilation in Lentinus brumalis

Class: Sulfur metabolism. Proteins placed by automatic annotation (unreviewed entries).

Member: sulfate adenylyltransferase (EC 2.7.7.4). Genes: MET3 (OH76DRAFT_1397496, A0A371DRL2)
  sulfate + ATP + H(+) = adenosine 5'-phosphosulfate + diphosphate [RHEA:18133]
